Photosynthesis > photophosphorylation > photosystem II > photosynthetic acclimation > non-photochemical quenching (NPQ)
Vaccinium macrocarpon, MapMan bin assignment (PLAZA 5.0)

Identifier: 1.1.1.5.3
Parent bin: Photosynthesis > photophosphorylation > photosystem II > photosynthetic acclimation
Child terms with annotated genes: Photosynthesis > photophosphorylation > photosystem II > photosynthetic acclimation > non-photochemical quenching (NPQ) > qE/qZ-type quenching (8); Photosynthesis > photophosphorylation > photosystem II > photosynthetic acclimation > non-photochemical quenching (NPQ) > qH-type antenna quenching (3)

Photosynthesis > photophosphorylation > photosystem II > photosynthetic acclimation > non-photochemical quenching (NPQ) > qE/qZ-type quenching (8):
- vmacro05069
- vmacro05340
- vmacro12532
- vmacro12852
- vmacro13619
- vmacro18086
- vmacro18108
- vmacro20737

Photosynthesis > photophosphorylation > photosystem II > photosynthetic acclimation > non-photochemical quenching (NPQ) > qH-type antenna quenching (3):
- vmacro01574
- vmacro04005
- vmacro11742
